Chorismate biosynthesis in Iodidimonas nitroreducens

Class: Metabolic intermediate biosynthesis. Proteins placed by automatic annotation (unreviewed entries).

Sub-pathway: chorismate from D-erythrose 4-phosphate and phosphoenolpyruvate
Step 2 of 7: 3-dehydroquinate synthase (EC 4.2.3.4). Genes: aroB (JCM17846_31040, A0A5A7NAZ9)
  7-phospho-2-dehydro-3-deoxy-D-arabino-heptonate = 3-dehydroquinate + phosphate [RHEA:21968]
Step 3 of 7: 3-dehydroquinate dehydratase (EC 4.2.1.10). Genes: aroQ (JCM17846_07940, A0A5A7N4B9)
  3-dehydroquinate = 3-dehydroshikimate + H2O [RHEA:21096]
Step 4 of 7: shikimate dehydrogenase (NADP(+)) (EC 1.1.1.25). Genes: aroE (JCM17846_01440, A0A5A7N2E9)
  shikimate + NADP(+) = 3-dehydroshikimate + NADPH + H(+) [RHEA:17737]
Step 5 of 7: shikimate kinase (EC 2.7.1.71). Genes: aroK (JCM17846_31030, A0A5A7NAL3)
  shikimate + ATP = 3-phosphoshikimate + ADP + H(+) [RHEA:13121]
Step 7 of 7: chorismate synthase (EC 4.2.3.5). Genes: aroC (JCM17846_13510, A0A5A7N9C1)
  5-O-(1-carboxyvinyl)-3-phosphoshikimate = chorismate + phosphate [RHEA:21020]
